Hydrogen sulfide biosynthesis in Pseudochelatococcus contaminans

Class: Sulfur metabolism. Proteins placed by automatic annotation (unreviewed entries).

Sub-pathway: sulfite from sulfate
Step 1 of 3: sulfate adenylyltransferase (EC 2.7.7.4). Genes: cysD (FHS81_002944, A0A7W5Z650)
  sulfate + ATP + H(+) = adenosine 5'-phosphosulfate + diphosphate [RHEA:18133]
Step 1 of 3: sulfate adenylyltransferase (EC 2.7.7.4); adenylyl-sulfate kinase (EC 2.7.1.25). Genes: cysC (FHS81_002943, A0A7W5Z651)
  sulfate + ATP + H(+) = adenosine 5'-phosphosulfate + diphosphate [RHEA:18133]
  adenosine 5'-phosphosulfate + ATP = 3'-phosphoadenylyl sulfate + ADP + H(+) [RHEA:24152]
